Organism: Mus musculus (translated from human by orthology)

Regulation collected from pathway and interaction resources:
Akt1 (RAC-alpha serine/threonine-protein kinase) inhibits [this gene product] [InnateDB, NCI-PID, PhosphoSite, REACH, Reactome, SIGNOR, SPIKE, Wang, dbPTM, iPTMnet, phosphoELM; PMID 11994271, 12637568, 16880201, 17617058, 19252894, 20410134, 23801578, 26465605, 26822091, 15616009, 17274760, 18276765, 16083285, 16964243, 17081983, 18220336, 18669648, 18771725, 19413330, 19690332]
Sgk1 (Serine/threonine-protein kinase Sgk1) acts on [this gene product] [NetworKIN, PhosphoSite, RLIMS-P, iPTMnet; PMID 17570479, 17617058]
Myc (Myc proto-oncogene protein) activates [this gene product] [SPIKE; PMID 17093053]
Rps6ka1 acts on [this gene product] [PhosphoSite, RLIMS-P, iPTMnet; PMID 17617058]
Signalling regulators without a cited paper, each activates [this gene product]: Akt3 [KEGG]; Prkab1 [Wang]
Signalling regulators without a cited paper, each acts on [this gene product]: Chek1 [HPRD, PhosphoSite, iPTMnet, phosphoELM]; Pdk1 [PhosphoSite, phosphoELM]
Ar (Androgen receptor) regulates transcription of [this gene product] [HTRIdb; PMID 20610535]
Foxp3 (Forkhead box protein P3) regulates transcription of [this gene product] [HTRIdb; PMID 20554955]
Binding partners, no direction known: Cdk5rap2 [HPRD, SPIKE; PMID 12421765, 17145710]; Ep400 [HPRD, SPIKE; PMID 12421765]; Nav1 [HPRD, SPIKE; PMID 12421765, 17145710]; Nfat5 [HPRD, SPIKE; PMID 12421765, 17145710]; Rbm12 [HPRD, SPIKE; PMID 12421765, 17145710]; Rbm12 [HPRD, SPIKE; PMID 12421765, 17145710]; Resf1 [HPRD, SPIKE; PMID 12421765, 17145710]; Tasor [HPRD, SPIKE; PMID 12421765, 17145710]; Topbp1 [HPRD, SPIKE; PMID 12421765, 17145710]; Ywhae [HINT, IntAct; PMID 33961781, 35271311, 36931259]; Ywhag [HINT, HPRD; PMID 33961781, 35271311, 36931259, 15324660]; Ywhaz [HINT, InnateDB, IntAct, SPIKE; PMID 15161933, 33961781, 35271311]; Zmiz1 [HPRD, SPIKE; PMID 12421765, 17145710]

Target: Tbc1d4
Identifier: E0CX53